Protoporphyrin-IX biosynthesis in Salinicola corii

Class: Porphyrin-containing compound metabolism. Proteins placed by automatic annotation (unreviewed entries).

Sub-pathway: 5-aminolevulinate from L-glutamyl-tRNA(Glu)
Step 1 of 2: glutamyl-tRNA reductase (EC 1.2.1.70). Genes: hemA (F0A16_06855, A0A640WFN0)
  (S)-4-amino-5-oxopentanoate + tRNA(Glu) + NADP(+) = L-glutamyl-tRNA(Glu) + NADPH + H(+) [RHEA:12344]
Step 2 of 2: glutamate-1-semialdehyde 2,1-aminomutase (EC 5.4.3.8). Genes: hemL (F0A16_09270, A0A640WEY0)
  (S)-4-amino-5-oxopentanoate = 5-aminolevulinate [RHEA:14265]

Sub-pathway: coproporphyrinogen-III from 5-aminolevulinate
Step 1 of 4: porphobilinogen synthase (EC 4.2.1.24). Genes: hemB (F0A16_06275, A0A640WHQ3)
  2 5-aminolevulinate = porphobilinogen + 2 H2O + H(+) [RHEA:24064]
Step 2 of 4: hydroxymethylbilane synthase (EC 2.5.1.61). Genes: hemC (F0A16_14205, A0A640WAI3)
  4 porphobilinogen + H2O = hydroxymethylbilane + 4 NH4(+) [RHEA:13185]
Step 3 of 4: uroporphyrinogen-III synthase (EC 4.2.1.75). Genes: F0A16_14200 (A0A640WCB4)
  hydroxymethylbilane = uroporphyrinogen III + H2O [RHEA:18965]
Step 4 of 4: uroporphyrinogen decarboxylase (EC 4.1.1.37). Genes: hemE (F0A16_14530, A0A640WAP2)
  uroporphyrinogen III + 4 H(+) = coproporphyrinogen III + 4 CO2 [RHEA:19865]

Sub-pathway: protoporphyrinogen-IX from coproporphyrinogen-III (O2 route)
Step 1 of 1: coproporphyrinogen oxidase (EC 1.3.3.3). Genes: hemF (F0A16_01595, A0A640WIR3)
  coproporphyrinogen III + O2 + 2 H(+) = protoporphyrinogen IX + 2 CO2 + 2 H2O [RHEA:18257]
